Pathway: Protein processing in endoplasmic reticulum - Myotis brandtii (Brandt's bat)
KEGG pathway myb04141
Organism: Myotis brandtii (Brandt's bat) (Eukaryotes > Animals > Mammals > Chiroptera)
The steps and any description are KEGG's general ones. This genome's genes are matched to them by orthology.
Class: Genetic Information Processing > Folding, sorting and degradation

## Interactions and regulation (reference wiring, genes placed by orthology)
* Key: -> activation, -| inhibition, => induced expression, =| repressed expression, --- binding, -+- dissociation, ..> indirect effect, -/- lost interaction, ... state change.
* SEC13/SEC31A/SEC31B --- SEC23B group (SEC23B, SEC23A, SEC24B, SEC24D, SEC24C, SEC24A); SAR1A/SAR1B
* PREB -> SAR1A/SAR1B
* ERO1A/ERO1B -> P4HB group (P4HB, PDIA4, PDIA6, ERP29, TXNDC5)
* BCAP31 --- the complex of SSR1 group (SSR1, SSR2, SSR3, SSR4) + SEC61A2 group (SEC61A2, SEC61A1, SEC61B, SEC61G)
* SVIP -| UBXN4 group (UBXN4, UBXN1, UBXN2A, UBXN6, UBXN8, NSFL1C); NPLOC4
* SVIP --- VCP
* UBXN4 group --- VCP
* NPLOC4 --- VCP; UFD1
* EIF2AK3 phosphorylates EIF2S1
* EIF2AK3 -> NFE2L2
* EIF2S1 -> ATF4
* ATF4 -> DDIT3; PPP1R15A
* PPP1R15A -| EIF2S1 (dephosphorylation)
* DDIT3 -| BCL2
* NFE2L2 -> DDIT3
* WFS1 -| ATF6/ATF6B
* ATF6/ATF6B -> DDIT3
* ERN1 -> TRAF2; XBP1
* TRAF2 -> MAP3K5
* MAP3K5 -> MAP2K7
* MAP2K7 -> MAPK8/MAPK9/MAPK10
* XBP1 -> DDIT3
* BCL2 -| BAX/BAK1
* BAX/BAK1 -> CAPN1/CAPN2
* CAPN1/CAPN2 -> 102240773 [CASP12]

## Genes
* MOGS (102262392): mannosyl-oligosaccharide glucosidase [K01228; EC 3.2.1.106]
* MAN1A2 (102238828): mannosidase alpha class 1A member 2 [K01230; EC 3.2.1.113]
* MAN1A1 (102246069): mannosidase alpha class 1A member 1 [K01230; EC 3.2.1.113]
* MAN1C1 (102247391): mannosidase alpha class 1C member 1 [K01230; EC 3.2.1.113]
* CAPN1 (102249013): calpain 1 [K01367; EC 3.4.22.52]
* NGLY1 (102252924): N-glycanase 1 [K01456; EC 3.5.1.52]
* BAX (106723573): BCL2 associated X, apoptosis regulator [K02159]
* BCL2 (102248597): BCL2, apoptosis regulator [K02161]
* SKP1 (102251595): S-phase kinase associated protein 1 [K03094]
* 102251629: S-phase kinase-associated protein 1 [K03094]
* TRAF2 (102263277): TNF receptor associated factor 2 [K03173; EC 2.3.2.27]
* EIF2S1 (102257034): eukaryotic translation initiation factor 2 subunit alpha [K03237]
* HSPA1A (102238827): heat shock protein family A (Hsp70) member 1A [K03283]
* HSPA1L (102239444): heat shock protein family A (Hsp70) member 1 like [K03283]
* HSPA8 (102256875): heat shock cognate 71 kDa protein [K03283]
* CUL1 (102245795): cullin 1 [K03347]
* CAPN2 (102240228): calpain-2 catalytic subunit [K03853; EC 3.4.22.53]
* 102243164: E3 ubiquitin-protein ligase RBX1 [K03868; EC 2.3.2.32]
* 102243482: E3 ubiquitin-protein ligase RBX1 [K03868; EC 2.3.2.32]
* 102254932: E3 ubiquitin-protein ligase RBX1 [K03868; EC 2.3.2.32]
* RBX1 (102260998): ring-box 1 [K03868; EC 2.3.2.32]
* HSP90AB1 (102261247): heat shock protein 90 alpha family class B member 1 [K04079]
* HSP90AA1 (102263971): heat shock protein 90 alpha family class A member 1 [K04079]
* ATF4 (102238786): activating transcription factor 4 [K04374]
* MAP3K5 (102256847): mitogen-activated protein kinase kinase kinase 5 [K04426; EC 2.7.11.25]
* MAP2K7 (102247950): mitogen-activated protein kinase kinase 7 [K04431; EC 2.7.12.2]
* MAPK8 (102246292): mitogen-activated protein kinase 8 [K04440; EC 2.7.11.24]
* MAPK9 (102259984): mitogen-activated protein kinase 9 [K04440; EC 2.7.11.24]
* MAPK10 (102263026): mitogen-activated protein kinase 10 [K04440; EC 2.7.11.24]
* DDIT3 (102255226): DNA damage inducible transcript 3 [K04452]
* UBQLN2 (102242859): ubiquilin 2 [K04523]
* UBQLN3 (102245287): ubiquilin 3 [K04523]
* UBQLN1 (102259904): ubiquilin 1 [K04523]
* UBQLN4 (102261078): ubiquilin 4 [K04523]
* UBE2J2 (102260519): ubiquitin conjugating enzyme E2 J2 [K04554; EC 2.3.2.23]
* UBE2G2 (102249180): ubiquitin conjugating enzyme E2 G2 [K04555; EC 2.3.2.23]
* PRKN (102255484): parkin RBR E3 ubiquitin protein ligase [K04556; EC 2.3.2.31]
* SSR4 (102263209): signal sequence receptor subunit 4 [K04571]
* 102240773: caspase-12-like [K04741; EC 3.4.22.-]
* GANAB (102252827): glucosidase II alpha subunit [K05546; EC 3.2.1.207]
* NFE2L2 (102244372): nuclear factor, erythroid 2 like 2 [K05638]
* UBE2D1 (102243049): ubiquitin conjugating enzyme E2 D1 [K06689; EC 2.3.2.23]
* 102249153: ubiquitin-conjugating enzyme E2 D2 [K06689; EC 2.3.2.23]
* 102250671: ubiquitin-conjugating enzyme E2 D3 [K06689; EC 2.3.2.23]
* UBE2D4 (102254072): ubiquitin conjugating enzyme E2 D4 (putative) [K06689; EC 2.3.2.23]
* UBE2D3 (102254656): ubiquitin conjugating enzyme E2 D3 [K06689; EC 2.3.2.23]
* UBE2D2 (102263469): ubiquitin conjugating enzyme E2 D2 [K06689; EC 2.3.2.23]
* STT3A (102256403): STT3A, catalytic subunit of the oligosaccharyltransferase complex [K07151; EC 2.4.99.18]
* STT3B (102262523): STT3B, catalytic subunit of the oligosaccharyltransferase complex [K07151; EC 2.4.99.18]
* SEC61G (102259734): Sec61 translocon gamma subunit [K07342]
* MBTPS2 (102251140): membrane bound transcription factor peptidase, site 2 [K07765; EC 3.4.24.85]
* SAR1A (102243709): secretion associated Ras related GTPase 1A [K07953; EC 3.6.5.-]
* SAR1B (102254392): secretion associated Ras related GTPase 1B [K07953; EC 3.6.5.-]
* CANX (102257392): calnexin [K08054]
* PDIA3 (102246480): protein disulfide isomerase family A member 3 [K08056; EC 5.3.4.1]
* CALR (102245784): calreticulin [K08057]
* PRKCSH (102240197): protein kinase C substrate 80K-H [K08288]
* MBTPS1 (102256869): membrane bound transcription factor peptidase, site 1 [K08653; EC 3.4.21.112]
* ERN1 (102243225): endoplasmic reticulum to nucleus signaling 1 [K08852; EC 2.7.11.1, 3.1.26.-]
* EIF2AK3 (102256242): eukaryotic translation initiation factor 2 alpha kinase 3 [K08860; EC 2.7.11.1]
* XBP1 (102252117): X-box binding protein 1 [K09027]
* ATF6B (102261840): activating transcription factor 6 beta [K09049]
* ATF6 (102239267): activating transcription factor 6 [K09054]
* SEC61B (102257820): Sec61 translocon beta subunit [K09481]
* HSPH1 (102239434): heat shock protein family H (Hsp110) member 1 [K09485]
* HSPA4L (102257343): heat shock protein family A (Hsp70) member 4 like [K09485]
* HYOU1 (102258060): hypoxia up-regulated 1 [K09486]
* HSP90B1 (102244916): heat shock protein 90 beta family member 1 [K09487]
* HSPA5 (102251472): heat shock protein family A (Hsp70) member 5 [K09490; EC 5.6.1.10]
* DNAJA1 (102240886): DnaJ heat shock protein family (Hsp40) member A1 [K09502]
* DNAJA2 (102248789): DnaJ heat shock protein family (Hsp40) member A2 [K09503]
* DNAJB1 (102262685): DnaJ heat shock protein family (Hsp40) member B1 [K09507]
* DNAJB2 (102262873): DnaJ heat shock protein family (Hsp40) member B2 [K09508]
* DNAJB11 (102261521): DnaJ heat shock protein family (Hsp40) member B11 [K09517]
* DNAJB12 (102257495): DnaJ heat shock protein family (Hsp40) member B12 [K09518]
* DNAJC1 (102258908): DnaJ heat shock protein family (Hsp40) member C1 [K09521]
* DNAJC3 (102261735): DnaJ heat shock protein family (Hsp40) member C3 [K09523]
* DNAJC5 (102240314): DnaJ heat shock protein family (Hsp40) member C5 [K09525]
* DNAJC5B (102241852): DnaJ heat shock protein family (Hsp40) member C5 beta [K09525]
* DNAJC5G (102254706): DnaJ heat shock protein family (Hsp40) member C5 gamma [K09525]
* DNAJC10 (102257854): DnaJ heat shock protein family (Hsp40) member C10 [K09530; EC 1.8.4.-]
* SEC63 (102247630): SEC63 homolog, protein translocation regulator [K09540]
* CRYAA (102256892): crystallin alpha A [K09541]
* CRYAB (102255821): crystallin alpha B [K09542]
* BAG1 (102239443): BCL2 associated athanogene 1 [K09555]
* BAG2 (102263586): BCL2 associated athanogene 2 [K09556]
* STUB1 (102241968): STIP1 homology and U-box containing protein 1 [K09561; EC 2.3.2.27]
* HSPBP1 (102239169): HSPA (Hsp70) binding protein 1 [K09562]
* P4HB (102247441): prolyl 4-hydroxylase subunit beta [K09580; EC 5.3.4.1]
* PDIA4 (102254954): protein disulfide isomerase family A member 4 [K09582; EC 5.3.4.1]
* PDIA6 (102255390): protein disulfide isomerase family A member 6 [K09584; EC 5.3.4.1]
* ERP29 (102253620): endoplasmic reticulum protein 29 [K09586]
* LMAN1 (102250694): lectin, mannose binding 1 [K10080]
* LMAN1L (106724152): lectin, mannose-binding 1-like [K10081]
* LMAN2 (102255886): lectin, mannose binding 2 [K10082]
* EDEM1 (102262456): ER degradation enhancer, mannosidase alpha-like 1 [K10084]
* EDEM2 (102240890): ER degradation enhancer, mannosidase alpha-like 2 [K10085]
* EDEM3 (102246987): ER degradation enhancer, mannosidase alpha-like 3 [K10086]
* OS9 (102258955): protein OS-9 [K10088]
* FBXO2 (102256220): F-box protein 2 [K10099]
* FBXO6 (102243764): F-box only protein 6 [K10100]
* UBE2G1 (102238677): ubiquitin conjugating enzyme E2 G1 [K10575; EC 2.3.2.23]
* UBE2J1 (102250443): ubiquitin conjugating enzyme E2 J1 [K10578; EC 2.3.2.23]
* UBE4B (102261804): ubiquitination factor E4B [K10597; EC 2.3.2.27]
* SYVN1 (102261948): synoviolin 1 [K10601; EC 2.3.2.27]
* AMFR (102263078): autocrine motility factor receptor [K10636; EC 2.3.2.36]
* MARCHF6 (102256405): membrane associated ring-CH-type finger 6 [K10661; EC 2.3.2.27]
* RNF185 (102239090): ring finger protein 185 [K10666; EC 2.3.2.27]
* RNF5 (102259753): ring finger protein 5 [K10666; EC 2.3.2.27]
* RAD23B (102240891): UV excision repair protein RAD23 [K10839]
* RAD23A (102246087): UV excision repair protein RAD23 [K10839]
* ERO1A (102260322): ERO1-like protein alpha [K10950; EC 1.8.4.-]
* SEC61A2 (102243493): Sec61 translocon alpha 2 subunit [K10956]
* SEC61A1 (102253190): Sec61 translocon alpha 1 subunit [K10956]
* ERO1B (102239152): ERO1-like protein beta [K10976; EC 1.8.4.-]
* DERL1 (102252826): Derlin-1 [K11519]
* UGGT1 (102246185): UDP-glucose:glycoprotein glucosyltransferase [K11718; EC 2.4.1.-]
* UGGT2 (102261441): UDP-glucose:glycoprotein glucosyltransferase [K11718; EC 2.4.1.-]
* ATXN3 (102254500): ataxin 3 [K11863; EC 3.4.22.-]
* SEC62 (102253282): SEC62 homolog, preprotein translocation factor [K12275]
* RPN1 (102262177): dolichyl-diphosphooligosaccharide---protein glycosyltransferase subunit 1 (ribophorin I) [K12666]
* RPN2 (102249733): dolichyl-diphosphooligosaccharide---protein glycosyltransferase subunit 2 (ribophorin II) [K12667]
* DAD1 (102263691): dolichyl-diphosphooligosaccharide---protein glycosyltransferase subunit DAD1/OST2 [K12668]
* DDOST (102239044): dolichyl-diphosphooligosaccharide---protein glycosyltransferase subunit DDOST/WBP1 [K12670]
* SSR1 (102258468): signal sequence receptor subunit 1 [K13249]
* SSR2 (102260800): signal sequence receptor subunit 2 [K13250]
* SSR3 (102263236): signal sequence receptor subunit 3 [K13251]
* VCP (102250205): valosin containing protein [K13525]
* YOD1 (102242136): YOD1 deubiquitinase [K13719; EC 3.1.2.-]
* TXNDC5 (102255181): thioredoxin domain containing 5 [K13984; EC 5.3.4.1]
* DERL3 (102242377): Derlin-2/3 [K13989]
* DERL2 (102244701): Derlin-2/3 [K13989]
* CKAP4 (102247138): cytoskeleton-associated protein 4 [K13999]
* RRBP1 (102240379): ribosome-binding protein 1 [K14000]
* SIL1 (102261850): SIL1 nucleotide exchange factor [K14001]
* PREB (102258636): prolactin regulatory element binding [K14003]
* SEC13 (102261589): SEC13 homolog, nuclear pore and COPII coat complex component [K14004]
* SEC31A (102252237): SEC31 homolog A, COPII coat complex component [K14005]
* SEC31B (102259293): SEC31 homolog B, COPII coat complex component [K14005]
* SEC23B (102255159): Sec23 homolog B, coat complex II component [K14006]
* SEC23A (102259041): Sec23 homolog A, coat complex II component [K14006]
* SEC24B (102240152): SEC24 homolog B, COPII coat complex component [K14007]
* SEC24D (102248116): SEC24 homolog D, COPII coat complex component [K14007]
* SEC24C (102250408): SEC24 homolog C, COPII coat complex component [K14007]
* SEC24A (102254680): SEC24 homolog A, COPII coat complex component [K14007]
* ERLEC1 (102258511): endoplasmic reticulum lectin 1 [K14008]
* BCAP31 (102238879): B-cell receptor-associated protein 31 [K14009]
* TRAM1 (102239498): translocating chain-associated membrane protein 1 [K14010]
* UBXN6 (102249177): UBX domain-containing protein 6 [K14011]
* NSFL1C (102262198): NSFL1 cofactor [K14012]
* SVIP (102262820): small VCP/p97-interacting protein [K14014]
* NPLOC4 (102245901): nuclear protein localization protein 4 [K14015]
* UFD1 (102254432): ubiquitin fusion degradation protein 1 [K14016]
* PLAA (102243160): phospholipase A-2-activating protein [K14018]
* PPP1R15A (102258962): protein phosphatase 1 regulatory subunit 15A [K14019]
* WFS1 (102243829): wolfamin [K14020]
* BAK1 (102240268): BCL2 antagonist/killer 1 [K14021]
* SELENOS (102262925): selenoprotein S [K14025]
* SEL1L (102259864): SEL1 protein [K14026]
* SEL1L2 (102262140): SEL1 protein [K14026]
* HERPUD1 (102244055): homocysteine-responsive endoplasmic reticulum-resident ubiquitin-like domain member 1 protein [K14027]
* MAGT1 (102248366): magnesium transporter 1 [K19478]
* TUSC3 (102258689): tumor suppressor candidate 3 [K19478]
* MAN1B1 (102240083): mannosidase alpha class 1B member 1 [K23741; EC 3.2.1.209]
* UBXN4 (102245201): UBX domain-containing protein 1/4 [K24348]
* UBXN1 (102253730): UBX domain-containing protein 1/4 [K24348]
* UBXN2A (102247474): UBX domain-containing protein 2A [K24349]
* UBXN8 (102240304): UBX domain-containing protein 8 [K24351]
* OSTC (102254419): oligosaccharyltransferase complex subunit OSTC [K26501]
* TMEM258 (102258627): transmembrane protein 258 [K26502]
* KRTCAP2 (102250326): dolichyl-diphosphooligosaccharide--protein glycosyltransferase subunit KCP2 [K28202]
